Organism: Oryza sativa japonica
Source: OryzaCyc PMN 17 (computationally predicted pathway/genome database)

Steps:
1. D-glucopyranose 6-phosphate => 1D-myo-inositol 3-monophosphate (EC 5.5.1.4)
   enzyme: inositol-3-phosphate synthase, encoded by Os03g0192700, Os10g0369900
2. myo-inositol + ATP => H+ + 1D-myo-inositol 3-monophosphate + ADP (EC 2.7.1.64)
   enzyme: inositol 3-kinase, encoded by Os03g0737701
3. 1D-myo-inositol 3-monophosphate + ATP => H+ + D-myo-inositol (3,4)-bisphosphate + ADP
   no enzyme is linked to this step in the database
   follows step 1
4. D-myo-inositol (3,4)-bisphosphate + ATP => H+ + D-myo-inositol (3,4,6)-trisphosphate + ADP
   no enzyme is linked to this step in the database
5. D-myo-inositol (3,4,6)-trisphosphate + ATP => H+ + D-myo-inositol (3,4,5,6)-tetrakisphosphate + ADP
   no enzyme is linked to this step in the database
6. D-myo-inositol (3,4,5,6)-tetrakisphosphate + ATP <=> H+ + D-myo-inositol 1,3,4,5,6-pentakisphosphate + ADP (EC 2.7.1.134)
   enzyme: inositol-tetrakisphosphate 1-kinase, encoded by Os09g0518700, Os02g0466400, Os10g0103800, Os03g0230500, Os03g0726200, Os10g0576100
7. ATP + D-myo-inositol 1,3,4,5,6-pentakisphosphate => ADP + phytate + H+ (EC 2.7.1.158)
   enzyme: inositol-pentakisphosphate 2-kinase, encoded by Os04g0661200

Genes (10): Os03g0192700, Os10g0369900, Os03g0737701, OsITPK6, Os02g0466400, Os10g0103800, Os03g0230500, ITPK3, Os10g0576100, Os04g0661200

The pathway described above is: 1D-myo-inositol hexakisphosphate biosynthesis III (Spirodela polyrrhiza)

Identifier: PWY-4661
Pathway class: Phytate Biosynthesis
Linked pathways: myo-inositol -> myo-inositol biosynthesis
References: PMID 9838040, 15700415, 9114007, 9334307, 14568069, 8660287, 2198472, 15237968, 15918884, 12586875

Summary:
Supporting evidence for this pathway in Oryza sativa Japonica Group: This pathway is on the list of Accept-If-Predicted Pathways (AIPP) generated for the COMET project, which includes pathways that are present widely throughout the plant kingdom. The AIPP list contains pathways that are automatically accepted if they are predicted for any plant species database. However, AIPP pathways are not automatically imported into databases if they are not predicted by the Pathologic program. Summary from MetaCyc: General Background phytate (phytate, phytic acid) is one of the most prevalent forms of phosphorylated inositols in the eukaryotic cell, with a total concentration of 15-100 μM [PMID 3426614, 1684044, 8435066]. It's cellular distribution is not completely known - some of it is soluble, some is "wall-papered" around membranes, while some is bound to proteins [PMID 9838040]. In plant seeds, large amount of phytate are complexed with cations and deposited as globular inclusions in membrane-bound storage bodies [PMID 15700415]. The compound has been proposed to have a number of signaling roles, including regulation of insulin exocytosis [PMID 9114007], regulation of nuclear mRNA export [PMID 10390371, 10683435], binding of the clathrin assembly proteins AP2 and AP3 [PMID 1849645, 1371119], inhibition of clathrin cage assembly [PMID 7814377, 7829485], and inhibition of serine and threonine protein phosphatases that are thought to regulate L-type Ca2+ channels [PMID 9334307]. Phytate in Plants In plant cells phytate serves as a storage form of myo-inositol, phosphate and mineral nutrients for utilization during seed germination and seedling growth. It is deposited within single-membrane storage organelles referred to as protein bodies and is usually present as mixed complexes with different cations, including K+, Mg2+, Ca2+, Fe2+, and Zn2+, known as phytin [PMID 11590064, 8744268]. Although phytin only makes up about 1% of the seed weight, it may contain up to 80% of the total seed phosphorus [PMID 15700415]. Phytate is also present in other plant tissues and organs such as pollen, roots, tuber and turions in smaller quantities [PMID 14568069]. About This Pathway Most of our knowledge about phytate biosynthesis concerns lipid-dependent pathways, where the inositol phosphate precursor originates from a phospholipid, as described in pathways 1D-myo-inositol hexakisphosphate biosynthesis I (from Ins(1,4,5)P3) and 1D-myo-inositol hexakisphosphate biosynthesis II (mammalian). However, information exists that suggests that certain organisms synthesize this compound from myo-inositol or 1D-myo-inositol 3-monophosphate that do not originate from phospholipids. To date such pathways have only been reported in two organisms - the aquatic monocotyledonous plant Spirodela polyrhiza [PMID 8660287] (described here), and the slime mold Dictyostelium discoideum, which utilizes different intermediates [PMID 2198472] (see 1D-myo-inositol hexakisphosphate biosynthesis IV (Dictyostelium)). The sequence of conversions from 1D-myo-inositol 3-monophosphate to phytate in Spirodela polyrhiza has been illucidated only by the use of radiolabeled compounds and no enzymes have been characterized from this organism. However, the pathway is also believed to exist in maize, and several maize enzymes have been characterized [PMID 15237968, 12586875, 15918884]. These include myo-inositol-3-monophosphate synthase (MIPS) [PMID 15237968], which produces 1D-myo-inositol 3-monophosphate from D-glucopyranose 6-phosphate, and myo-inositol kinase [PMID 15918884], which which produces 1D-myo-inositol 3-monophosphate from myo-inositol. The rest of the enzymes of this pathway have not been characterized in great detail as yet. While a myo-inositol polyphosphate kinase that phosphorylates D-myo-inositol (3,4,5,6)-tetrakisphosphate has been detected in maize, the exact nature of the kinase activity of this enzyme is not yet known as the reaction product have not been characterized [PMID 12586875].
